Ccdc22
Organism: Mus musculus (translated from human by orthology)
Evidence: text mining, prediction, high-throughput screens or automatic expansion of pathway diagrams; not curated as such by hand
Identifier: Q9JIG7
Protein name: Coiled-coil domain-containing protein 22

Text-mined or predicted regulation:
Transcription factors without a cited paper, each regulates transcription of Ccdc22: Hnf4a [PAZAR, DoRothEA confidence D]